Organism: Azospirillum oryzae. Proteins placed by automatic annotation (unreviewed entries).

Member: 3-deoxy-8-phosphooctulonate synthase (EC 2.5.1.55). Genes: kdsA (HUE56_17655, A0A6N1ALI9)
  D-arabinose 5-phosphate + phosphoenolpyruvate + H2O = 3-deoxy-alpha-D-manno-2-octulosonate-8-phosphate + phosphate [RHEA:14053]

Pathway: lipopolysaccharide biosynthesis (bacterial outer membrane biogenesis) in Azospirillum oryzae.
